Organism: Gallus gallus

Receptors in cell-cell communication lists:
1. BF2: listed by ConnectomeDB2025; inferred from the human pair; PMID 8320133

Ligand: CD8A